# Steroid degradation - Paenibacillus thiaminolyticus
KEGG pathway pthi00984
Organism: Paenibacillus thiaminolyticus (Prokaryotes > Bacteria > Bacilli > Paenibacillus)
The steps and any description are KEGG's general ones. This genome's genes are matched to them by orthology.
Only part of this genome's gene assignments is listed here.
Class: Metabolism > Xenobiotics biodegradation and metabolism

[Reactions]
  3-[(3aS,4S,5R,7aS)-5-Hydroxy-7a-methyl-1-oxooctahydro-1H-inden-4-yl]-3-oxopropanoyl-CoA => Acetyl-CoA + (3aS,4S,5R,7aS)-5-Hydroxy-7a-methyl-1-oxooctahydro-1H-indene-4-carboxyl-CoA. 3-[(3aS,4S,5R,7aS)-5-Hydroxy-7a-methyl-1-oxooctahydro-1H-inden-4-yl]-3-oxopropanoyl-CoA + CoA <=> (3aS,4S,5R,7aS)-5-Hydroxy-7a-methyl-1-oxooctahydro-1H-indene-4-carboxyl-CoA + Acetyl-CoA (R13479, EC 2.3.1.16). Catalysed by acetyl-CoA acyltransferase: NDS46_05130.
  9-Carboxy-6-methyl-3,7-dioxononanoyl-CoA => Acetyl-CoA + 7-Carboxy-4-methyl-5-oxoheptanoyl-CoA. 9-Carboxy-6-methyl-3,7-dioxononanoyl-CoA + CoA <=> 7-Carboxy-4-methyl-5-oxoheptanoyl-CoA + Acetyl-CoA (R13483, EC 2.3.1.16). Catalysed by acetyl-CoA acyltransferase: NDS46_05130.
  3,24-Dioxocholest-4-en-26-oyl-CoA => Propanoyl-CoA + 3-Oxochol-4-en-24-oyl-CoA. 3,24-Dioxocholest-4-en-26-oyl-CoA + CoA <=> 3-Oxochol-4-en-24-oyl-CoA + Propanoyl-CoA (R13467, EC 2.3.1.16). Catalysed by acetyl-CoA acyltransferase: NDS46_05130.
  3,22-Dioxochol-4-en-24-oyl-CoA => Acetyl-CoA + 3-Oxopregnene-20-carboxyl-CoA. 3,22-Dioxochol-4-en-24-oyl-CoA + CoA <=> 3-Oxopregnene-20-carboxyl-CoA + Acetyl-CoA (R13471, EC 2.3.1.16). Catalysed by acetyl-CoA acyltransferase: NDS46_05130.
